DNA replication in Poecilia reticulata

Class: Genetic information processing. Proteins placed by automatic annotation (unreviewed entries).

Member: ribonucleoside-diphosphate reductase (EC 1.17.4.1). Genes: ENSPREG00000000731.1 (A0A3P9MUF2)
  a 2'-deoxyribonucleoside 5'-diphosphate + [thioredoxin]-disulfide + H2O = a ribonucleoside 5'-diphosphate + [thioredoxin]-dithiol [RHEA:23252]
